DIMBOA-glucoside biosynthesis

Organism: Setaria italica
Source: SetariaCyc table of 20230103 (computationally predicted pathway/genome database)

Steps:
1. DIBOA-β-D-glucoside + dioxygen + 2-oxoglutarate => TRIBOA-β-D-glucoside + succinate + CO2 (EC 1.14.11.59; RXN-6685)
   enzyme: DIMBOA-glucoside dioxygenase, encoded by Seita.5G186100, Seita.5G448600, Seita.5G130800, Seita.7G107200, Seita.4G112300, Seita.4G083700, Seita.4G059200, Seita.4G230500, Seita.3G226600, Seita.3G351100
2. S-adenosyl-L-methionine + TRIBOA-β-D-glucoside => DIMBOA-β-D-glucoside + S-adenosyl-L-homocysteine + H+ (EC 2.1.1.241; RXN-6687)
   enzyme: TRIBOA-glucoside methyltransferase, encoded by Seita.3G245700

Genes (11): Seita.5G186100, Seita.5G448600, Seita.5G130800, Seita.7G107200, Seita.4G112300, Seita.4G083700, Seita.4G059200, Seita.4G230500, Seita.3G226600, Seita.3G351100, Seita.3G245700

Identifier: PWY-6950
Synonyms: DIMBOA biosynthesis
Pathway class: Phytoalexin Biosynthesis
Part of: superpathway of benzoxazinoid glucosides biosynthesis
Linked pathways: DIMBOA-β-D-glucoside -> S-adenosyl-L-methionine + DIMBOA-β-D-glucoside => H+ + HMDBOA-Glc + S-adenosyl-L-homocysteine; DIBOA-glucoside biosynthesis
Expected taxonomic range: Magnoliopsida
Expected taxonomic range: Magnoliopsida
References: PMID 18192444, 12359519, 19577780, 10804466, 12239364

Summary (from the reference record of this pathway):
General Background Benzoxazinoids were identified in the early 1960s as secondary metabolites of the grasses (including the major agricultural crops maize (Zea mays), wheat (Triticum aestivum), and rye (Secale cereale)) that function as natural pesticides and exhibit allelopathic properties [PMID 10804466]. Benzoxazinoids are synthesized in two subfamilies of the Poaceae and sporadically in single species of the dicots [PMID 19577780]. They play an important role in defense against pests such as insects, pathogenic fungi and bacteria. The most common benzoxazinoids are DIBOA and DIMBOA. Since the aglycone benzoxazinoids are autotoxic, they are stored in glucosylated forms that have reduced chemical reactivity [PMID 10804466]. The glucosides are stored in the vacuoles [PMID 12239364]. This allows the plants to store the toxic compounds in anticipation of pathogen attacks, prompting the suggestion to name these compounds "phytoanticipins". For the sythesis of DIBOA-β-D-glucoside, please see DIBOA-glucoside biosynthesis. About This Pathway While DIBOA is the main benzoxazinoid in some plants, including barley, in most other benzoxazinoid-producing plants, such as maize, DIBOA-β-D-glucoside is further converted to DIMBOA-β-D-glucoside [PMID 19577780] by a two-step hydroxylation/methylation at position C7, catalyzed by Bx6 and Bx7, respectively [PMID 18192444]. In addition, DIMBOA-β-D-glucoside has been reported to be further methylated in maize into HMDBOA-glucoside [PMID 12359519]. HMDBOA-glucoside is relatively lipophilic amongst benzoxazinoid glucosides, a property that may affect its absorption by pathogens at the site of interaction [PMID 12359519]. A number of defense reaction elicitors (chitin and chitosan fragments, heavy metal ions such as copper and jasmonic acid) have been shown to lead to the production of HDMBOA-glucoside in wheat, maize and Job's Tears plants [PMID 11314951, 12359519].
